Pathway: Pantothenate and CoA biosynthesis - Planctellipticum variicoloris
KEGG pathway pvar00770
Organism: Planctellipticum variicoloris (Prokaryotes > Bacteria > Planctomycetota > Planctellipticum)
Genes are placed on KEGG's reference pathway by orthology. The organism may not use every step.
Class: Metabolism > Metabolism of cofactors and vitamins

Coenzyme A biosynthesis, pantothenate => CoA (module M00120, complete in this genome):
1) Pantothenate => D-4'-Phosphopantothenate. ATP + Pantothenate <=> ADP + D-4'-Phosphopantothenate (R03018, EC 2.7.1.33). Catalysed by type III pantothenate kinase: SH412_003951.
2) D-4'-Phosphopantothenate => (R)-4'-Phosphopantothenoyl-L-cysteine. CTP + D-4'-Phosphopantothenate + L-Cysteine <=> CMP + Diphosphate + (R)-4'-Phosphopantothenoyl-L-cysteine (R04231, EC 6.3.2.5). Catalysed by phosphopantothenoylcysteine decarboxylase / phosphopantothenate---cysteine ligase: SH412_004177.
3) (R)-4'-Phosphopantothenoyl-L-cysteine => Pantetheine 4'-phosphate. (R)-4'-Phosphopantothenoyl-L-cysteine <=> Pantetheine 4'-phosphate + CO2 (R03269, EC 4.1.1.36). Catalysed by phosphopantothenoylcysteine decarboxylase / phosphopantothenate---cysteine ligase: SH412_004177.
4) Pantetheine 4'-phosphate <=> Dephospho-CoA. ATP + Pantetheine 4'-phosphate <=> Diphosphate + Dephospho-CoA (R03035, EC 2.7.7.3). Catalysed by pantetheine-phosphate adenylyltransferase: coaD (SH412_001716).
5) Dephospho-CoA => CoA. ATP + Dephospho-CoA <=> ADP + CoA (R00130, EC 2.7.1.24). Catalysed by dephospho-CoA kinase: coaE (SH412_001236).

Pantothenate biosynthesis, valine/L-aspartate => pantothenate (module M00119, partly present):
1) L-Valine <=> 3-Methyl-2-oxobutanoic acid. L-Valine + 2-Oxoglutarate <=> 3-Methyl-2-oxobutanoic acid + L-Glutamate (R01214, EC 2.6.1.42). Catalysed by branched-chain amino acid aminotransferase: SH412_001769, ilvE (SH412_003619), SH412_004089.
2) 3-Methyl-2-oxobutanoic acid => 2-Dehydropantoate. 5,10-Methylenetetrahydrofolate + 3-Methyl-2-oxobutanoic acid + H2O <=> Tetrahydrofolate + 2-Dehydropantoate (R01226, EC 2.1.2.11). Catalysed by 3-methyl-2-oxobutanoate hydroxymethyltransferase: panB (SH412_001309).
3) 2-Dehydropantoate <=> (R)-Pantoate. Reaction R02472. No gene is listed for this step.
4) New starting compound: L-Aspartate => beta-Alanine. L-Aspartate <=> beta-Alanine + CO2 (R00489, EC 4.1.1.11). Catalysed by aspartate 1-decarboxylase: SH412_004408.
5) (R)-Pantoate + beta-Alanine => Pantothenate. ATP + (R)-Pantoate + beta-Alanine <=> AMP + Diphosphate + Pantothenate (R02473, EC 6.3.2.1). Catalysed by pantoate--beta-alanine ligase: panC (SH412_005271).

Further reactions:
- 3-Aminopropanal => beta-Alanine. 3-Aminopropanal + NAD+ + H2O <=> beta-Alanine + NADH + H+ (R00904, EC 1.2.1.3). Catalysed by aldehyde dehydrogenase (NAD+): SH412_004133, SH412_004626.
- Pantetheine 4'-phosphate <=> Dephospho-CoA. Dephospho-CoA + H2O <=> Pantetheine 4'-phosphate + AMP (R03036, EC 3.6.1.9). Catalysed by nucleoside triphosphate diphosphatase: mazG (SH412_001843).
- CoA + Apo-[acyl-carrier protein] => Acyl-carrier protein + Adenosine 3',5'-bisphosphate. CoA + Apo-[acyl-carrier protein] <=> Adenosine 3',5'-bisphosphate + Acyl-carrier protein (R01625, EC 2.7.8.7, 2.7.8.-). Catalysed by holo-[acyl-carrier protein] synthase: acpS (SH412_001441); 4'-phosphopantetheinyl transferase: SH412_004723.
- Pyruvate => (S)-2-Acetolactate. (S)-2-Acetolactate + CO2 <=> 2 Pyruvate (R00226, EC 2.2.1.6). Catalysed by acetolactate synthase I/II/III large subunit: ilvB (SH412_001184); acetolactate synthase I/III small subunit: ilvN (SH412_001787).
- (S)-2-Acetolactate => (R)-2,3-Dihydroxy-3-methylbutanoate. (R)-2,3-Dihydroxy-3-methylbutanoate + NADP+ <=> (S)-2-Acetolactate + NADPH + H+ (R04439, EC 1.1.1.86). Catalysed by ketol-acid reductoisomerase: ilvC (SH412_001788).
- (R)-2,3-Dihydroxy-3-methylbutanoate => 3-Methyl-2-oxobutanoic acid. (R)-2,3-Dihydroxy-3-methylbutanoate <=> 3-Methyl-2-oxobutanoic acid + H2O (R04441, EC 4.2.1.9). Catalysed by dihydroxy-acid dehydratase: ilvD (SH412_003289), SH412_004263.
- Pantetheine => Pantetheine 4'-phosphate. ATP + Pantetheine <=> ADP + Pantetheine 4'-phosphate (R02971, EC 2.7.1.33). Catalysed by type III pantothenate kinase: SH412_003951.
- N-((R)-Pantothenoyl)-L-cysteine => (R)-4'-Phosphopantothenoyl-L-cysteine. ATP + N-((R)-Pantothenoyl)-L-cysteine <=> ADP + (R)-4'-Phosphopantothenoyl-L-cysteine (R04391, EC 2.7.1.33). Catalysed by type III pantothenate kinase: SH412_003951.

Modules complete in this genome:
- Valine/isoleucine biosynthesis, pyruvate => valine / 2-oxobutanoate => isoleucine (M00019)
- Coenzyme A biosynthesis, pantothenate => CoA (M00120)
